# Enzyme classification > EC_2 transferases > EC_2.8 transferase transferring sulfur-containing group

Organism: Aquilegia oxysepala
Source: MapMan bin assignment (PLAZA 5.0)

Genes assigned to this bin (23):
Aqoxy1G03438, Aqoxy1G03441, Aqoxy3G03708, Aqoxy4G01181, Aqoxy4G01183, Aqoxy1G03448, Aqoxy4G01180, Aqoxy6G02720, Aqoxy3G01904, Aqoxy4G01107, Aqoxy2G02280, Aqoxy4G01102, Aqoxy1G03442, Aqoxy4G01182, Aqoxy3G02878, Aqoxy390s001, Aqoxy2G02142, Aqoxy3G03707, Aqoxy1G03439, Aqoxy3G01931, Aqoxy2G02143, Aqoxy1G03730, Aqoxy3G01905

Identifier: 50.2.8
Parent bin: Enzyme classification > EC_2 transferases
